One subsystem of Gut microbiome atlas model msp_1716, a genome-scale metabolic model of unclassified Roseburia (metagenomic species pangenome msp_1716): 8 reactions.
The model file names no subsystems; reactions are grouped by the subsystem or pathway that their identifiers have in BiGG, VMH, KEGG or MetaCyc, so a group may be only a fragment of its pathway.

reaction | equation | compartment | EC | gene rule | PMID
Oxalosuccinate:NADP+ oxidoreductase (decarboxylating) | H+ + Oxalosuccinate → CO2 + 2-Oxoglutarate | cytosol | 1.1.1.42 | - | -
Pyruvate:carbon-dioxide ligase (ADP-forming) | ATP + Pyruvate + H2CO3 ⇌ ADP + Phosphate + Oxaloacetate + H+ | cytosol | 6.4.1.1 | - | -
Citrate oxaloacetate-lyase ((pro-3S)-CH2COO- -> acetyl-CoA) | H2O + Acetyl-CoA + Oxaloacetate → CoA + H+ + Citrate | cytosol | 2.3.3.1, 2.3.3.3, 4.1.3.7 | - | -
citrate hydro-lyase | Citrate ⇌ H2O + cis-Aconitate | cytosol | 4.2.1.3, 4.2.1.4 | - | -
isocitrate hydro-lyase | Isocitrate ⇌ H2O + cis-Aconitate | cytosol | 4.2.1.3 | - | -
(S)-Malate hydro-lyase | L-Malate ⇌ H2O + Fumarate | cytosol | 4.2.1.2 | - | -
Succinate:ubiquinone oxidoreductase | Succinate + Q ⇌ Fumarate + QH2 | cytosol | 1.3.5.1 | - | -
Isocitrate:NADP+ oxidoreductase (decarboxylating) | NADPH + H+ + Oxalosuccinate → NADP + Isocitrate | cytosol | 1.1.1.42 | - | -

Subsystem: Citrate cycle (TCA cycle)